Clusters of the STRING functional association network
Organism: Kuraishia capsulata CBS 1993

Cdc73/Paf1 complex: W6MG13_9ASCO, W6MIB4_9ASCO, W6MIC6_9ASCO, W6MJQ1_9ASCO, W6MSX5_9ASCO
TFIIS/LEDGF domain superfamily, and RNA polymerase II CTD heptapeptide repeat phosphatase activity: W6MG19_9ASCO, W6MGT3_9ASCO, W6MH10_9ASCO, W6MM21_9ASCO, W6MR36_9ASCO
Set1C/COMPASS complex: W6MIF6_9ASCO, W6MKA6_9ASCO, W6MTH7_9ASCO, W6MV00_9ASCO, W6MWE0_9ASCO
RNA polymerase III complex, and RNA Polymerase I Transcription Initiation: W6MFQ6_9ASCO, W6MFX7_9ASCO, W6MGF5_9ASCO, W6MGZ8_9ASCO, W6MH88_9ASCO, W6MHB0_9ASCO, W6MHD2_9ASCO, W6MIV0_9ASCO, W6MJG6_9ASCO, W6MJS5_9ASCO, W6MJW5_9ASCO, W6MK71_9ASCO, W6MKX2_9ASCO, W6MMS6_9ASCO, W6MP66_9ASCO, W6MPH2_9ASCO, W6MQ78_9ASCO, W6MQ93_9ASCO, W6MQG2_9ASCO, W6MQL1_9ASCO, W6MRC2_9ASCO, W6MRZ0_9ASCO, W6MS50_9ASCO, W6MU79_9ASCO, W6MUJ2_9ASCO, W6MV62_9ASCO, W6MXL7_9ASCO
RNA Polymerase III Transcription: W6MGF5_9ASCO, W6MGZ8_9ASCO, W6MH88_9ASCO, W6MHB0_9ASCO, W6MJW5_9ASCO, W6MK71_9ASCO, W6MKX2_9ASCO, W6MPH2_9ASCO, W6MQ78_9ASCO, W6MQL1_9ASCO, W6MRZ0_9ASCO, W6MS50_9ASCO, W6MU79_9ASCO, W6MXL7_9ASCO
RNA polymerase III complex: W6MGF5_9ASCO, W6MH88_9ASCO, W6MHB0_9ASCO, W6MJW5_9ASCO, W6MKX2_9ASCO, W6MQ78_9ASCO, W6MQL1_9ASCO
RNA polymerase I complex: W6MFQ6_9ASCO, W6MFX7_9ASCO, W6MHD2_9ASCO, W6MIV0_9ASCO, W6MJG6_9ASCO, W6MJS5_9ASCO, W6MMS6_9ASCO, W6MP66_9ASCO, W6MQ93_9ASCO, W6MRC2_9ASCO, W6MV62_9ASCO
RNA polymerase I complex: W6MFQ6_9ASCO, W6MFX7_9ASCO, W6MHD2_9ASCO, W6MIV0_9ASCO, W6MRC2_9ASCO, W6MV62_9ASCO
Basal transcription factors: W6MF38_9ASCO, W6MFH5_9ASCO, W6MFN9_9ASCO, W6MFW5_9ASCO, W6MG89_9ASCO, W6MGJ1_9ASCO, W6MH47_9ASCO, W6MHE1_9ASCO, W6MHZ1_9ASCO, W6MI54_9ASCO, W6MIB8_9ASCO, W6MJC9_9ASCO, W6MKF4_9ASCO, W6MKN5_9ASCO, W6MKT3_9ASCO, W6MLF8_9ASCO, W6MP99_9ASCO, W6MQI4_9ASCO, W6MQZ6_9ASCO, W6MR42_9ASCO, W6MRQ8_9ASCO, W6MSD4_9ASCO, W6MT38_9ASCO, W6MTS4_9ASCO, W6MU78_9ASCO, W6MU97_9ASCO, W6MWS3_9ASCO, W6MX36_9ASCO, W6MX66_9ASCO, W6MXA2_9ASCO, W6MXK0_9ASCO, W6MXM3_9ASCO, W6MXY5_9ASCO
Transcription factor TFIIH holo complex, and DNA-templated transcriptional start site selection: W6MFN9_9ASCO, W6MG89_9ASCO, W6MH47_9ASCO, W6MHE1_9ASCO, W6MHZ1_9ASCO, W6MI54_9ASCO, W6MIB8_9ASCO, W6MJC9_9ASCO, W6MKF4_9ASCO, W6MQZ6_9ASCO, W6MR42_9ASCO, W6MT38_9ASCO, W6MTS4_9ASCO, W6MU97_9ASCO, W6MX36_9ASCO, W6MXA2_9ASCO, W6MXY5_9ASCO
Transcription factor TFIIH holo complex: W6MG89_9ASCO, W6MHE1_9ASCO, W6MHZ1_9ASCO, W6MI54_9ASCO, W6MJC9_9ASCO, W6MR42_9ASCO, W6MT38_9ASCO, W6MTS4_9ASCO, W6MU97_9ASCO, W6MX36_9ASCO, W6MXA2_9ASCO, W6MXY5_9ASCO
Nucleotide-excision repair factor 3 complex: W6MI54_9ASCO, W6MT38_9ASCO, W6MU97_9ASCO, W6MX36_9ASCO, W6MXY5_9ASCO
Transcription factor TFIIK complex, and Transcription factor TFIIE complex: W6MG89_9ASCO, W6MHZ1_9ASCO, W6MJC9_9ASCO, W6MR42_9ASCO, W6MTS4_9ASCO
DNA-templated transcriptional start site selection, and Transcription factor TFIIA complex: W6MFN9_9ASCO, W6MH47_9ASCO, W6MIB8_9ASCO, W6MKF4_9ASCO, W6MQZ6_9ASCO
Transcription factor TFIID complex: W6MFW5_9ASCO, W6MKN5_9ASCO, W6MP99_9ASCO, W6MQI4_9ASCO, W6MSD4_9ASCO, W6MU78_9ASCO, W6MWS3_9ASCO, W6MX66_9ASCO, W6MXM3_9ASCO
Mediator complex, and Cytochrome P450 - arranged by substrate type: MED17, MED18, W6MI79_9ASCO, W6MII6_9ASCO, MED10, W6MK16_9ASCO, W6MK17_9ASCO, W6MKF1_9ASCO, MED19, W6MLK4_9ASCO, W6MM36_9ASCO, W6MNT2_9ASCO, W6MNW8_9ASCO, W6MP90_9ASCO, W6MPF5_9ASCO, W6MPL4_9ASCO, W6MPR2_9ASCO, MED20, W6MQH7_9ASCO, W6MR73_9ASCO, W6MR81_9ASCO, W6MRH3_9ASCO, W6MRR0_9ASCO, W6MRS5_9ASCO, MED11, MED8, W6MVP0_9ASCO, MED16, MED5
Mediator complex: MED17, MED18, W6MII6_9ASCO, MED10, W6MKF1_9ASCO, MED19, W6MM36_9ASCO, W6MP90_9ASCO, W6MPL4_9ASCO, MED20, W6MQH7_9ASCO, W6MR73_9ASCO, W6MR81_9ASCO, W6MRH3_9ASCO, W6MRR0_9ASCO, MED11, MED16, MED5
Activator: MED17, MED18, W6MII6_9ASCO, MED10, W6MKF1_9ASCO, MED19, W6MP90_9ASCO, MED20, W6MQH7_9ASCO, W6MR81_9ASCO, W6MRH3_9ASCO, MED11
Core mediator complex, and Mediator complex, subunit Med7/Med21-like: W6MII6_9ASCO, MED10, W6MKF1_9ASCO, W6MP90_9ASCO, W6MQH7_9ASCO, W6MRH3_9ASCO
Nucleosome core, and NAP-like superfamily: W6MHD1_9ASCO, W6MND2_9ASCO, W6MPS4_9ASCO, W6MUP2_9ASCO, W6MW16_9ASCO
Mixed, incl. Cytochrome P450 - arranged by substrate type, and MAP-kinase scaffold activity: W6MI79_9ASCO, W6MK16_9ASCO, W6MK17_9ASCO, W6MLK4_9ASCO, W6MNT2_9ASCO, W6MNW8_9ASCO, W6MPF5_9ASCO, W6MPR2_9ASCO, W6MRS5_9ASCO, W6MVP0_9ASCO
Proton-transporting V-type ATPase complex assembly, and Cytochrome P450 - arranged by substrate type: W6MI79_9ASCO, W6MLK4_9ASCO, W6MNW8_9ASCO, W6MPF5_9ASCO, W6MRS5_9ASCO
Mixed, incl. MAP-kinase scaffold activity, and Lysosphingolipid and LPA receptors: W6MK16_9ASCO, W6MK17_9ASCO, W6MNT2_9ASCO, W6MPR2_9ASCO, W6MVP0_9ASCO
CTDK-1 complex, and Cyclin/Cyclin-like subunit Ssn8: W6MLP6_9ASCO, W6MM24_9ASCO, W6MTH9_9ASCO, W6MW21_9ASCO, W6MY38_9ASCO
Mitochondrial transcription initiation, and Ribosomal RNA adenine methyltransferase KsgA/Erm: W6MIL2_9ASCO, W6MPK5_9ASCO, W6MSP1_9ASCO, W6MT26_9ASCO, W6MUF8_9ASCO
GPN-loop GTPase, and RNA polymerase II CTD heptapeptide repeat phosphatase activity: W6MJE7_9ASCO, W6MLM3_9ASCO, W6MMI2_9ASCO, W6MRS0_9ASCO, W6MS07_9ASCO
Mixed, incl. Zinc finger, GATA-type, and Tuberculosis: W6MF17_9ASCO, W6MFP9_9ASCO, W6MFZ5_9ASCO, W6MG31_9ASCO, W6MGA2_9ASCO, W6MGV5_9ASCO, W6MH85_9ASCO, W6MJ27_9ASCO, W6MJE0_9ASCO, W6MJK9_9ASCO, W6MJL0_9ASCO, W6MK55_9ASCO, W6MKQ9_9ASCO, W6MLF9_9ASCO, W6MN67_9ASCO, W6MQF3_9ASCO, W6MQG0_9ASCO, W6MRH5_9ASCO, W6MTU9_9ASCO, W6MUN2_9ASCO, W6MUN7_9ASCO, W6MWH2_9ASCO, W6MXV5_9ASCO
Mixed, incl. Zinc finger, GATA-type, and Tuberculosis: W6MF17_9ASCO, W6MFP9_9ASCO, W6MFZ5_9ASCO, W6MG31_9ASCO, W6MGV5_9ASCO, W6MH85_9ASCO, W6MJK9_9ASCO, W6MJL0_9ASCO, W6MK55_9ASCO, W6MKQ9_9ASCO, W6MLF9_9ASCO, W6MQF3_9ASCO, W6MQG0_9ASCO, W6MRH5_9ASCO, W6MTU9_9ASCO, W6MUN2_9ASCO, W6MXV5_9ASCO
Tuberculosis, and Transcription factor GATA: W6MF17_9ASCO, W6MJK9_9ASCO, W6MJL0_9ASCO, W6MK55_9ASCO, W6MKQ9_9ASCO, W6MLF9_9ASCO, W6MQG0_9ASCO, W6MRH5_9ASCO, W6MTU9_9ASCO, W6MUN2_9ASCO, W6MXV5_9ASCO
Tuberculosis, and Hap4 transcription factor, heteromerisation domain: W6MJK9_9ASCO, W6MK55_9ASCO, W6MKQ9_9ASCO, W6MLF9_9ASCO, W6MQG0_9ASCO, W6MXV5_9ASCO
Transcription factor GATA: W6MF17_9ASCO, W6MJL0_9ASCO, W6MRH5_9ASCO, W6MTU9_9ASCO, W6MUN2_9ASCO
Mixed, incl. HORMA domain, and GATA zinc finger: W6MFP9_9ASCO, W6MFZ5_9ASCO, W6MG31_9ASCO, W6MGV5_9ASCO, W6MH85_9ASCO, W6MQF3_9ASCO
Mixed, incl. Homeobox domain, and Neurogenesis: W6MGA2_9ASCO, W6MJ27_9ASCO, W6MJE0_9ASCO, W6MN67_9ASCO, W6MUN7_9ASCO, W6MWH2_9ASCO
Mixed, incl. MHC class II antigen presentation, and Subtilase family: W6MF14_9ASCO, W6MG77_9ASCO, W6MG90_9ASCO, W6MH15_9ASCO, W6MHM9_9ASCO, W6MHQ6_9ASCO, W6MHX9_9ASCO, W6MI76_9ASCO, W6MIK6_9ASCO, W6MIS9_9ASCO, W6MJP4_9ASCO, W6MK22_9ASCO, W6MLH2_9ASCO, W6MMR6_9ASCO, W6MN81_9ASCO, W6MNB7_9ASCO, W6MNV4_9ASCO, W6MP98_9ASCO, W6MPC0_9ASCO, W6MPT9_9ASCO, W6MQL3_9ASCO, W6MQY4_9ASCO, W6MRF3_9ASCO, W6MSM3_9ASCO, W6MT16_9ASCO, W6MVJ9_9ASCO, W6MVS7_9ASCO, W6MW22_9ASCO, W6MWG0_9ASCO, W6MXJ0_9ASCO, W6MXX1_9ASCO
MHC class II antigen presentation, and Peptidase M16, middle/third domain: W6MF14_9ASCO, W6MH15_9ASCO, W6MHM9_9ASCO, W6MHQ6_9ASCO, W6MK22_9ASCO, W6MLH2_9ASCO, W6MMR6_9ASCO, W6MN81_9ASCO, W6MNB7_9ASCO, W6MPC0_9ASCO, W6MPT9_9ASCO, W6MQL3_9ASCO, W6MQY4_9ASCO, W6MRF3_9ASCO, W6MSM3_9ASCO, W6MT16_9ASCO, W6MVJ9_9ASCO, W6MXJ0_9ASCO
MHC class II antigen presentation: W6MH15_9ASCO, W6MHQ6_9ASCO, W6MLH2_9ASCO, W6MN81_9ASCO, W6MNB7_9ASCO, W6MPC0_9ASCO, W6MPT9_9ASCO, W6MQY4_9ASCO, W6MRF3_9ASCO, W6MT16_9ASCO, W6MVJ9_9ASCO
Serine carboxypeptidases, histidine active site, and Aspartyl protease: W6MH15_9ASCO, W6MLH2_9ASCO, W6MN81_9ASCO, W6MPT9_9ASCO, W6MRF3_9ASCO
PalH/RIM21, and Response to alkaline pH: W6MF14_9ASCO, W6MHM9_9ASCO, W6MK22_9ASCO, W6MMR6_9ASCO, W6MXJ0_9ASCO
Mixed, incl. Regulator of chromosome condensation 1/beta-lactamase-inhibitor protein II, and Subtilase family: W6MG77_9ASCO, W6MG90_9ASCO, W6MHX9_9ASCO, W6MI76_9ASCO, W6MIK6_9ASCO, W6MIS9_9ASCO, W6MJP4_9ASCO, W6MNV4_9ASCO, W6MP98_9ASCO, W6MVS7_9ASCO, W6MW22_9ASCO, W6MWG0_9ASCO, W6MXX1_9ASCO
Mixed, incl. Regulator of chromosome condensation 1/beta-lactamase-inhibitor protein II, and BTB/POZ domain: W6MI76_9ASCO, W6MIK6_9ASCO, W6MIS9_9ASCO, W6MJP4_9ASCO, W6MP98_9ASCO, W6MVS7_9ASCO, W6MXX1_9ASCO
